L-arginine biosynthesis in Methanosalsum zhilinae DSM 4017

Class: Amino-acid biosynthesis. Proteins placed by automatic annotation (unreviewed entries).

Sub-pathway: L-ornithine and N-acetyl-L-glutamate from L-glutamate and N(2)-acetyl-L-ornithine (cyclic)
Step 1 of 1: glutamate N-acetyltransferase (EC 2.3.1.35). Genes: argJ (Mzhil_0821, F7XKY5)
  N(2)-acetyl-L-ornithine + L-glutamate = N-acetyl-L-glutamate + L-ornithine [RHEA:15349]

Sub-pathway: N(2)-acetyl-L-ornithine from L-glutamate
Step 2 of 4: acetylglutamate kinase (EC 2.7.2.8). Genes: argB (Mzhil_0316, F7XL72)
  N-acetyl-L-glutamate + ATP = N-acetyl-L-glutamyl 5-phosphate + ADP [RHEA:14629]
Step 3 of 4: N-acetyl-gamma-glutamyl-phosphate reductase (EC 1.2.1.38). Genes: argC (Mzhil_0823, F7XKY7)
  N-acetyl-L-glutamate 5-semialdehyde + phosphate + NADP(+) = N-acetyl-L-glutamyl 5-phosphate + NADPH + H(+) [RHEA:21588]
Step 4 of 4: acetylornithine transaminase (EC 2.6.1.11). Genes: argD (Mzhil_1687, F7XPZ5)
  N(2)-acetyl-L-ornithine + 2-oxoglutarate = N-acetyl-L-glutamate 5-semialdehyde + L-glutamate [RHEA:18049]

Sub-pathway: carbamoyl phosphate from bicarbonate
Step 1 of 1: carbamoyl-phosphate synthase (glutamine-hydrolyzing) (EC 6.3.5.5). Genes: carA (Mzhil_0658, F7XK60)
  hydrogencarbonate + L-glutamine + 2 ATP + H2O = carbamoyl phosphate + L-glutamate + 2 ADP + phosphate + 2 H(+) [RHEA:18633]
  L-glutamine + H2O = L-glutamate + NH4(+) [RHEA:15889]
Step 1 of 1: carbamoyl-phosphate synthase (glutamine-hydrolyzing) (EC 6.3.5.5); carbamoyl-phosphate synthase (ammonia) (EC 6.3.4.16). Genes: carB (Mzhil_0659, F7XK61)
  hydrogencarbonate + L-glutamine + 2 ATP + H2O = carbamoyl phosphate + L-glutamate + 2 ADP + phosphate + 2 H(+) [RHEA:18633]
  hydrogencarbonate + NH4(+) + 2 ATP = carbamoyl phosphate + 2 ADP + phosphate + 2 H(+) [RHEA:18029]

Sub-pathway: L-arginine from L-ornithine and carbamoyl phosphate
Step 2 of 3: argininosuccinate synthase (EC 6.3.4.5). Genes: argG (Mzhil_0660, F7XK62)
  L-citrulline + L-aspartate + ATP = 2-(N(omega)-L-arginino)succinate + AMP + diphosphate + H(+) [RHEA:10932]
Step 3 of 3: argininosuccinate lyase (EC 4.3.2.1). Genes: argH (Mzhil_1112, F7XM79)
  2-(N(omega)-L-arginino)succinate = fumarate + L-arginine [RHEA:24020]
